SCARA5
Organism: Equus caballus

Ligands in cell-cell communication lists:
FTH1 (Ferritin heavy chain): listed by ConnectomeDB2025; inferred from the human pair; PMID 32907880
HMGB1 (High mobility group protein B1): listed by ConnectomeDB2025; inferred from the human pair; PMID 27647835
LOC100050801: listed by ConnectomeDB2025; inferred from the human pair; PMID 32907880
VWF: listed by ConnectomeDB2025; inferred from the human pair; PMID 31126000